Organism: Neisseria chenwenguii. Proteins placed by automatic annotation (unreviewed entries).

Member: aconitate hydratase (EC 4.2.1.3); 2-methylisocitrate dehydratase (EC 4.2.1.99). Genes: acnB (BG910_09890, A0A220S3J7)
  citrate = D-threo-isocitrate [RHEA:10336]
  (2S,3R)-3-hydroxybutane-1,2,3-tricarboxylate = 2-methyl-cis-aconitate + H2O [RHEA:17941]

Pathway: propanoate degradation (organic acid metabolism) in Neisseria chenwenguii.
